One subsystem of AGORA2 Porphyromonas uenonis DSM 23387, a genome-scale metabolic model of Porphyromonas uenonis DSM 23387, version 2.01: 9 reactions and 8 genes.
Reactions are grouped by the subsystem they have in other AGORA2 strains.

reaction | equation | compartment | EC | gene rule | PMID
Phosphoacetylglucosamine Mutase | N-acetyl-D-glucosamine 6-phosphate(2-) <-> N-Acetyl-D-glucosamine 1-phosphate | cytoplasm | 5.4.2.3 | - | -
UDP-N-Acetylglucosamine Diphosphorylase | N-Acetyl-D-glucosamine 1-phosphate + H+ + UTP -> Diphosphate + UDP-N-acetyl-alpha-D-glucosamine(2-) | cytoplasm | 2.7.7.23 | - | -
UDP-N-Acetylglucosamine 4-Epimerase | UDP-N-acetyl-alpha-D-glucosamine(2-) <-> UDP-N-acetyl-D-galactosamine(2-) | cytoplasm | 5.1.3.7 | g.242244.CDS.1647 or g.242244.CDS.207 | -
UDP-N-acetylglucosamine acyltransferase | (R)-3-Hydroxytetradecanoyl-[acyl-carrier protein] + UDP-N-acetyl-alpha-D-glucosamine(2-) <-> acyl carrier protein + UDP-3-O-(3-hydroxytetradecanoyl)-N-acetylglucosamine | cytoplasm | 2.3.1.129 | g.242244.CDS.1003 | -
UDP-N-acetylglucosamine 1-carboxyvinyltransferase (EC 2.5.1.7) | Phosphoenolpyruvate + UDP-N-acetyl-alpha-D-glucosamine(2-) <-> phosphate + UDP-N-acetyl-3-O-(1-carboxyvinyl)-D-glucosamine | cytoplasm | 2.5.1.7 | g.242244.CDS.57 | -
Hexosaminidase | N,N-diacetylchitobiose + H2O <-> 2 N-acetyl-D-glucosamine | cytoplasm | 3.2.1.52 | g.242244.CDS.1028 | -
N-Acetyl-D-glucosamine amidohydrolase | N-acetyl-D-glucosamine + H2O -> Acetate + D-Glucosamine | cytoplasm | - | g.242244.CDS.1249 | -
CDPglucose 4,6-hydro-lyase | CDPglucose -> CDP-4-dehydro-6-deoxy-D-glucose + H2O | cytoplasm | 4.2.1.45 | g.242244.CDS.1442 | -
Glucosamine-6-Phosphate Deaminase | D-Glucosamine 6-phosphate + H2O -> D-Fructose 6-phosphate + Ammonium | cytoplasm | 3.5.99.6 | g.242244.CDS.360 | -

Subsystem: Aminosugar metabolism